Organism: Polymorphobacter megasporae PAMC 29362, genome GCF_018982885.2 (Alphaproteobacteria); 11 of 12 orthologous groups of one pathway present.

- ModA, ABC-type molybdate transport system, periplasmic component (COG0725): KTC28_RS12475 (WP_216707496.1, 249 aa), KTC28_RS18900 (WP_216711070.1, 254 aa)
- ModB, ABC-type molybdate transport system, permease component (COG4149): KTC28_RS08920 (WP_216708576.1, 221 aa)
- ModC, ABC-type molybdate transport system, ATPase component (COG4148): KTC28_RS08925 (WP_216708577.1, 209 aa)
- MoaA, GTP 3',8-cyclase MoaA (COG2896; EC 4.1.99.22): KTC28_RS10395 (WP_216710853.1, 332 aa)
  GTP + AH2 + S-adenosyl-L-methionine = (8S)-3',8-cyclo-7,8-dihydroguanosine 5'-triphosphate + 5'-deoxyadenosine + L-methionine + A + H(+)
- MoaC, Molybdenum cofactor biosynthesis enzyme MoaC (COG0315; EC 4.6.1.17): KTC28_RS12770 (WP_216707544.1, 164 aa)
  (8S)-3',8-cyclo-7,8-dihydroguanosine 5'-triphosphate = cyclic pyranopterin phosphate + diphosphate
- MoaE, Molybdopterin synthase catalytic subunit MoaE (COG0314; EC 2.8.1.12): KTC28_RS14520 (WP_216707853.1, 147 aa)
  2 [molybdopterin-synthase sulfur-carrier protein]-C-terminal-Gly-aminoethanethioate + cyclic pyranopterin phosphate + H2O = molybdopterin + 2 [molybdopterin-synthase sulfur-carrier protein]-C-terminal Gly-Gly + 2 H(+)
- MoaD, Molybdopterin synthase sulfur carrier subunit MoaD (COG1977; EC 2.8.1.12): KTC28_RS14515 (WP_216707852.1, 84 aa)
  2 [molybdopterin-synthase sulfur-carrier protein]-C-terminal-Gly-aminoethanethioate + cyclic pyranopterin phosphate + H2O = molybdopterin + 2 [molybdopterin-synthase sulfur-carrier protein]-C-terminal Gly-Gly + 2 H(+)
- MobA, Molybdopterin-guanine dinucleotide biosynthesis protein A (COG0746; EC 2.7.7.77): KTC28_RS15660 (WP_216708052.1, 168 aa)
  Mo-molybdopterin + GTP + H(+) = Mo-molybdopterin guanine dinucleotide + diphosphate
- ThiF, Molybdopterin biosynthesis adenylyltransferase (COG0476; EC 2.7.7.80): KTC28_RS07930 (WP_216708404.1, 249 aa)
  [molybdopterin-synthase sulfur-carrier protein]-C-terminal Gly-Gly + ATP + H(+) = [molybdopterin-synthase sulfur-carrier protein]-C-terminal Gly-Gly-AMP + diphosphate
- MoeA, Molybdopterin Mo-transferase (COG0303; EC 2.10.1.1): KTC28_RS12765 (WP_216707543.1, 400 aa), KTC28_RS22775 (WP_255601919.1, 544 aa)
  adenylyl-molybdopterin + molybdate = Mo-molybdopterin + AMP + H(+)
- MoaB, Molybdopterin adenylyltransferase MoaB/MogA (COG0521; EC 2.7.7.75): KTC28_RS14215 (WP_216707795.1, 175 aa)
  molybdopterin + ATP + H(+) = adenylyl-molybdopterin + diphosphate
Not found in this genome: MobB (COG1763)

Pathway or system: Molybdopterin biosynthesis.
